One subsystem of EMBL GEMs Mastigocladus laminosus UU774, a genome-scale metabolic model of Mastigocladus laminosus UU774: 3 reactions and 5 genes.
The model file names no subsystems; reactions are grouped by the subsystem or pathway that their identifiers have in BiGG, VMH, KEGG or MetaCyc, so a group may be only a fragment of its pathway.

reaction | equation | compartment | EC | gene rule | PMID
ACP1 FMN | FMN + H2O -> Phosphate + Riboflavin | cytosol | 3.1.3.2 | WP_017309448.1 | -
GTP cyclohydrolase II | GTP + 3 H2O -> Formate + 2 H+ + Diphosphate + 2 5 Diamino 6 hydroxy 4 5 phosphoribosylamino pyrimidine | cytosol | - | WP_017313747.1 or WP_044450062.1 | -
Diaminohydroxyphosphoribosylaminopyrimidine deaminase | H+ + H2O + 2 5 Diamino 6 hydroxy 4 5 phosphoribosylamino pyrimidine -> 5-Amino-6-(5'-phosphoribosylamino)uracil + Ammonium | cytosol | - | WP_017312448.1 or WP_072046766.1 | -

Genes: WP_017309448.1, WP_017312448.1, WP_072046766.1, WP_017313747.1, WP_044450062.1

Subsystem: Riboflavin metabolism